Lipoprotein biosynthesis (diacylglyceryl transfer) in Jeotgalicoccus saudimassiliensis

Class: Protein modification. Proteins placed by automatic annotation (unreviewed entries).

Member: phosphatidylglycerol--prolipoprotein diacylglyceryl transferase (EC 2.5.1.145). Genes: lgt (BN1048_00195, A0A078M2I4)
  L-cysteinyl-[prolipoprotein] + a 1,2-diacyl-sn-glycero-3-phospho-(1'-sn-glycerol) = an S-1,2-diacyl-sn-glyceryl-L-cysteinyl-[prolipoprotein] + sn-glycerol 1-phosphate + H(+) [RHEA:56712]
